Clusters of the STRING functional association network
Organism: Bacillus mycoides

ABC-2 transporter-like, and Peroxiredoxin, AhpC-type: ARJ20283.1, ARJ20284.1, ARJ20285.1, ARJ20286.1, ARJ20287.1
Mixed, incl. DeoR-type HTH domain, and Aminobenzoate degradation: ARJ24559.1, ARJ24560.1, ARJ24561.1, B7492_26790, ARJ24566.1
Mostly uncharacterized, incl. Establishment of competence for transformation, and DNA replication, synthesis of RNA primer: ARJ20018.1, ARJ20273.1, ARJ20610.1, ecsA, ARJ20786.1, ARJ20787.1, ARJ20859.1, spxA, mecA, ARJ20921.1, ARJ20923.1, yjbI, ARJ20925.1, fer, ARJ21270.1, ARJ21271.1, ARJ21292.1, ARJ21293.1, dnaD, ARJ21297.1, gpsB, ARJ22183.1, B7492_14440, ltaS2, ARJ23230.1, ARJ23339.1, ARJ25168.1, ARJ23501.1, ARJ23516.1, ARJ23520.1, def-2, ykuL, ARJ23626.1, ARJ23871.1, ARJ23965.1, ARJ24063.1, ARJ24090.1, dnaI, dnaB-2, nrdR, nrnA, ARJ24175.1, ARJ24199.1, ezrA, B7492_24985, ARJ24271.1, ARJ24272.1, ARJ24273.1, ARJ25206.1, ARJ24276.1, ARJ24283.1, ARJ24346.1, ytkD, ARJ24567.1, rpoE, ARJ24937.1, ARJ24938.1
Mostly uncharacterized, incl. Establishment of competence for transformation, and DNA replication, synthesis of RNA primer: ARJ20018.1, ARJ20273.1, ARJ20610.1, ecsA, ARJ20786.1, ARJ20787.1, ARJ20859.1, spxA, mecA, ARJ20921.1, ARJ20923.1, yjbI, ARJ20925.1, fer, ARJ21270.1, ARJ21271.1, ARJ21292.1, ARJ21293.1, dnaD, ARJ21297.1, gpsB, ARJ22183.1, B7492_14440, ltaS2, ARJ23230.1, ARJ23339.1, ARJ25168.1, ARJ23501.1, ARJ23516.1, ARJ23520.1, def-2, ykuL, ARJ23626.1, ARJ23871.1, ARJ23965.1, ARJ24063.1, ARJ24090.1, dnaI, dnaB-2, nrdR, nrnA, ARJ24175.1, ARJ24199.1, ezrA, B7492_24985, ARJ24283.1, ARJ24346.1, ytkD, ARJ24567.1, rpoE, ARJ24937.1, ARJ24938.1
Mostly uncharacterized, incl. DNA replication, synthesis of RNA primer, and Penicillin-binding protein, dimerisation domain: ARJ20018.1, ARJ20610.1, ecsA, ARJ20786.1, ARJ20787.1, spxA, ARJ20921.1, ARJ21270.1, ARJ21271.1, ARJ21292.1, ARJ21293.1, dnaD, ARJ21297.1, gpsB, ARJ22183.1, B7492_14440, ltaS2, ARJ23230.1, ARJ25168.1, ARJ23520.1, def-2, ykuL, ARJ23626.1, ARJ23871.1, ARJ23965.1, ARJ24063.1, ARJ24090.1, dnaI, dnaB-2, nrdR, nrnA, ARJ24175.1, ARJ24199.1, ezrA, B7492_24985, ARJ24283.1, ARJ24346.1, ARJ24567.1, rpoE
Mostly uncharacterized, incl. Penicillin-binding protein, dimerisation domain, and DNA replication, synthesis of RNA primer: spxA, ARJ20921.1, ARJ21270.1, ARJ21271.1, gpsB, ARJ22183.1, B7492_14440, ltaS2, ARJ23230.1, ARJ23520.1, def-2, ykuL, ARJ23626.1, ARJ23871.1, ARJ23965.1, ARJ24063.1, ARJ24090.1, dnaI, dnaB-2, nrdR, nrnA, ARJ24175.1, ARJ24199.1, ezrA, B7492_24985, ARJ24283.1, ARJ24346.1, rpoE
Mixed, incl. Penicillin-binding protein, dimerisation domain, and DivIVA family: spxA, gpsB, ARJ22183.1, B7492_14440, ARJ23230.1, def-2, ARJ23871.1, nrnA, ezrA, B7492_24985, rpoE
Bacterial secretion system: secE, tatA, tatC, ffh, ARJ23412.1, ftsY, secDF, yajC, yidC, secG, secA, yidC-2
Mixed, incl. DivIVA family, and Arsenate reductase-like: spxA, gpsB, ARJ23871.1, ezrA, rpoE
Protein transport: secE, secDF, yajC, yidC, secG, secA, yidC-2
Mixed, incl. Tetratricopeptide-like helical domain superfamily, and This is a short protein of unknown function it is found at the C-terminus of proteins in the UPF0302 family. It is named after the sequence of the most conserved region in some members.: ARJ20921.1, ARJ21270.1, ARJ21271.1, ltaS2, ARJ23520.1, ykuL, ARJ23626.1, ARJ23965.1, ARJ24063.1, ARJ24090.1, ARJ24175.1, ARJ24199.1, ARJ24283.1, ARJ24346.1
Mixed, incl. ATP synthase I chain, and DeoR-type HTH domain: ARJ23520.1, ARJ23965.1, ARJ24063.1, ARJ24175.1, ARJ24283.1, ARJ24346.1
Mixed, incl. This is a short protein of unknown function it is found at the C-terminus of proteins in the UPF0302 family. It is named after the sequence of the most conserved region in some members., and DNA alkylation: ARJ20921.1, ARJ21270.1, ARJ21271.1, ltaS2, ARJ24090.1, ARJ24199.1
Mixed, incl. Bacterial ABC transporter EcsB, and EcsC protein: ARJ20018.1, ARJ20610.1, ecsA, ARJ20786.1, ARJ20787.1, ARJ25168.1, ARJ24567.1
Mixed, incl. YheA/YmcA-like domain superfamily, and Competence: ARJ20273.1, ARJ20859.1, mecA, ARJ20923.1, yjbI, ARJ20925.1, fer, ARJ23339.1, ARJ23501.1, ARJ23516.1, ytkD, ARJ24937.1, ARJ24938.1
Mixed, incl. YheA/YmcA-like domain superfamily, and Competence: ARJ20273.1, ARJ20859.1, mecA, fer, ARJ23339.1, ARJ23501.1, ARJ23516.1, ytkD
Mixed, incl. Phenylalanly tRNA synthetase, tRNA-binding-domain, and Peptidase M42, domain 2: ARJ24271.1, ARJ24272.1, ARJ24273.1, ARJ25206.1, ARJ24276.1
Mostly uncharacterized, incl. Cytochrome complex assembly, and Thioredoxin-like superfamily: ARJ19934.1, ARJ20220.1, ARJ20236.1, ARJ20269.1, ARJ20272.1, ARJ20280.1, ARJ20289.1, ARJ25062.1, ARJ20623.1, ARJ20635.1, ARJ20758.1, hpr, ARJ20876.1, ARJ20926.1, ARJ21071.1, resA, ARJ21224.1, ccsB, srrA, ARJ25089.1, yvqK, ARJ21257.1, ARJ21258.1, ARJ21272.1, ARJ21301.1, ARJ21302.1, ARJ21340.1, ARJ21343.1, ARJ22451.1, ARJ23210.1, ARJ23211.1, ARJ23490.1, ARJ23506.1, ARJ23517.1, ARJ23522.1, ARJ23652.1, ARJ23727.1, ARJ23845.1, ARJ23874.1, ARJ23917.1, ARJ24367.1, ARJ24509.1, ARJ25217.1, ARJ24533.1, ARJ24534.1, ARJ25218.1, ARJ24544.1, ARJ24549.1, ARJ24550.1, ARJ24562.1, B7492_26910, ARJ24589.1, ARJ24590.1, cccA-2, ARJ24903.1, ARJ24945.1
Mostly uncharacterized, incl. Cytochrome complex assembly, and YugN-like family: ARJ19934.1, ARJ20269.1, ARJ20289.1, ARJ25062.1, ARJ20758.1, hpr, ARJ20876.1, ARJ20926.1, ARJ21071.1, resA, ARJ21224.1, ccsB, srrA, ARJ25089.1, yvqK, ARJ21257.1, ARJ21258.1, ARJ21272.1, ARJ21340.1, ARJ22451.1, ARJ23210.1, ARJ23211.1, ARJ23490.1, ARJ23506.1, ARJ23517.1, ARJ23522.1, ARJ23652.1, ARJ23727.1, ARJ23845.1, ARJ23874.1, ARJ23917.1, ARJ24367.1, ARJ24509.1, ARJ25217.1, ARJ24533.1, ARJ24534.1, ARJ25218.1, ARJ24549.1, ARJ24550.1, ARJ24562.1, B7492_26910, ARJ24589.1, ARJ24590.1, cccA-2, ARJ24903.1, ARJ24945.1
Mostly uncharacterized, incl. Cytochrome complex assembly, and YugN-like family: ARJ19934.1, ARJ20269.1, ARJ20289.1, ARJ25062.1, ARJ20758.1, hpr, ARJ20876.1, ARJ20926.1, ARJ21071.1, resA, ARJ21224.1, ccsB, srrA, ARJ25089.1, yvqK, ARJ21257.1, ARJ21258.1, ARJ21272.1, ARJ21340.1, ARJ23210.1, ARJ23506.1, ARJ23517.1, ARJ23522.1, ARJ23652.1, ARJ23727.1, ARJ23845.1, ARJ23874.1, ARJ23917.1, ARJ24367.1, ARJ24509.1, ARJ25217.1, ARJ24533.1, ARJ24534.1, ARJ25218.1, B7492_26910, ARJ24589.1, ARJ24590.1, cccA-2, ARJ24903.1, ARJ24945.1
Mostly uncharacterized, incl. Cytochrome complex assembly, and YugN-like family: ARJ19934.1, ARJ20269.1, ARJ20289.1, ARJ25062.1, ARJ20758.1, hpr, ARJ20876.1, ARJ20926.1, ARJ21071.1, resA, ARJ21224.1, ccsB, srrA, ARJ25089.1, yvqK, ARJ21257.1, ARJ21258.1, ARJ21272.1, ARJ21340.1, ARJ23210.1, ARJ23506.1, ARJ23517.1, ARJ23522.1, ARJ23652.1, ARJ23727.1, ARJ23845.1, ARJ23874.1, ARJ23917.1, ARJ24367.1, ARJ24509.1, cccA-2, ARJ24903.1, ARJ24945.1
Mostly uncharacterized, incl. YugN-like family, and Sporulation: ARJ19934.1, ARJ20269.1, ARJ20289.1, ARJ25062.1, ARJ20758.1, hpr, ARJ20876.1, ARJ20926.1, ARJ21071.1, ARJ21257.1, ARJ21258.1, ARJ21272.1, ARJ21340.1, ARJ23210.1, ARJ23506.1, ARJ23517.1, ARJ23522.1, ARJ23652.1, ARJ23727.1, ARJ23845.1, ARJ23874.1, ARJ23917.1, ARJ24367.1, ARJ24509.1, cccA-2, ARJ24903.1, ARJ24945.1
Mostly uncharacterized, incl. YugN-like family, and YtkA-like: ARJ19934.1, ARJ20269.1, ARJ20289.1, ARJ20758.1, ARJ21257.1, ARJ21258.1, ARJ21272.1, ARJ23210.1, ARJ23506.1, ARJ23517.1, ARJ23522.1, ARJ23652.1, ARJ23727.1, ARJ23845.1, ARJ24367.1, ARJ24509.1, cccA-2
Mixed, incl. YugN-like family, and YtkA-like: ARJ19934.1, ARJ20289.1, ARJ21272.1, ARJ23210.1, ARJ23506.1, ARJ23522.1, ARJ23652.1, ARJ23727.1, ARJ23845.1, ARJ24509.1
Mixed, incl. YugN-like family, and Positive regulation of sporulation: ARJ19934.1, ARJ20289.1, ARJ23506.1, ARJ23727.1, ARJ23845.1
Mixed, incl. Protein of unknown function DUF2187, and Protein of unknown function DUF1450: ARJ25062.1, hpr, ARJ20876.1, ARJ20926.1, ARJ21071.1, ARJ21340.1, ARJ23874.1, ARJ23917.1, ARJ24903.1, ARJ24945.1
Mixed, incl. Protein of unknown function DUF1450, and Transcriptional regulator MarR-type, conserved site: hpr, ARJ20926.1, ARJ23917.1, ARJ24903.1, ARJ24945.1
Cytochrome complex assembly, and PAS domain: resA, ARJ21224.1, ccsB, srrA, ARJ25089.1
Mixed, incl. CcdC protein, and Polymerase, nucleotidyl transferase domain: ARJ22451.1, ARJ23211.1, ARJ23490.1, ARJ24549.1, ARJ24550.1, ARJ24562.1
Mixed, incl. Protein of unknown function DUF445, and Protein of unknown function DUF1450: ARJ20220.1, ARJ20236.1, ARJ20272.1, ARJ20280.1, ARJ20623.1, ARJ20635.1, ARJ21301.1, ARJ21302.1, ARJ21343.1, ARJ24544.1
Mixed, incl. Protein of unknown function DUF445, and Protein of unknown function DUF1450: ARJ20220.1, ARJ20280.1, ARJ20623.1, ARJ20635.1, ARJ24544.1
Mostly uncharacterized, incl. AAA domain, and Ribonuclease HII: ARJ20624.1, ARJ20759.1, ARJ20760.1, yhaM, ARJ21059.1, ARJ23158.1, ARJ23527.1, ARJ23555.1, ARJ24027.1, ARJ24123.1, zapA, rnhC, est
Mixed, incl. Ribonuclease HII, and Lumazine-binding domain: ARJ23158.1, ARJ23527.1, ARJ24027.1, ARJ24123.1, zapA, rnhC, est
Mixed, incl. AAA domain, and Mre11 nuclease, N-terminal metallophosphatase domain: ARJ20624.1, ARJ20759.1, ARJ20760.1, yhaM, ARJ21059.1, ARJ23555.1
Mostly uncharacterized, incl. VanZ-like, and Resolvase, N terminal domain: ARJ20783.1, ARJ20973.1, ARJ20974.1, ARJ20975.1, ARJ21929.1, ARJ21980.1, ARJ23239.1, ARJ23240.1, ARJ23443.1, ARJ23528.1, ARJ23564.1, ARJ23599.1, ARJ24064.1, ARJ24065.1, yjjX, ARJ24813.1, ARJ24814.1, ARJ24815.1
Mixed, incl. PDZ domain 6, and Uridylate kinase: rseP, ARJ23389.1, uppS, frr, pyrH-2
Mostly uncharacterized, incl. Resolvase, N terminal domain, and Bacterial protein of unknown function (DUF896): ARJ20783.1, ARJ20973.1, ARJ20974.1, ARJ20975.1, ARJ21929.1, ARJ21980.1, ARJ23239.1, ARJ23240.1, ARJ23528.1, ARJ23564.1, ARJ23599.1, yjjX
Mixed, incl. Inosine triphosphate pyrophosphatase-like: ARJ20783.1, ARJ21929.1, ARJ23564.1, ARJ23599.1, yjjX
Mixed, incl. PDZ superfamily, and UPF0145 domain superfamily: ARJ21209.1, mprF, ARJ21216.1, ARJ21217.1, ARJ21586.1, B7492_24435, ARJ24279.1, ARJ24746.1, ARJ24747.1, ARJ24748.1, ctpB, ARJ24753.1
Mixed, incl. Bacterial protein of unknown function (DUF896), and Aminoacyltransferase activity: ARJ21209.1, mprF, ARJ21216.1, ARJ21217.1, ARJ21586.1, B7492_24435, ARJ24279.1
